Path2Models BMID000000140930: Tropane, piperidine and pyridine alkaloid biosynthesis
Organism: Volvox carteri f. nagariensis
5 reactions and 6 genes.
The model assigns no subsystems; reactions are grouped by the KEGG pathway of their KEGG reaction, so a group may be only a fragment of its pathway. Arrows are two-way because the pipeline did not curate directions.

reaction | equation | compartment | EC | gene rule | PMID
MNXR32168_i: L-Phenylalanine:2-oxoglutarate aminotransferase | 2-oxoglutarate + L-phenylalanine <=> keto-phenylpyruvate + L-glutamate | intracellular | 2.6.1.1, 2.6.1.24, 2.6.1.42, 2.6.1.5, 2.6.1.57, 2.6.1.58, 2.6.1.60, 2.6.1.7, 2.6.1.9 | VOLCADRAFT_109854 or VOLCADRAFT_103084 or ast3 or ast1 | -
MNXR8072_i: L-phenylalanine:pyruvate aminotransferase | pyruvate + L-phenylalanine <=> keto-phenylpyruvate + L-alanine zwitterion | intracellular | 2.6.1.58 | VOLCADRAFT_109854 or ast3 or ast1 | -
MNXR7102_i: pseudotropine:NADP+ 3-oxidoreductase | H(+) + tropiniumone + NADPH <=> pseudotropinium + NADP(+) | intracellular | 1.1.1.206, 1.1.1.236 | VOLCADRAFT_85348 | -
MNXR3833_i: primary-amine oxidase | H(+) + NH4(+) + 1-methylpyrrolinium + hydrogen peroxide <=> H(+) + N-methylputrescinium(2+) + dioxygen | intracellular | 1.4.3.21, 1.4.3.6 | amx1 | -
MNXR16856_i: primary-amine oxidase | H(+) + H2O + dioxygen + cadaverine <=> H(+) + NH4(+) + hydrogen peroxide + 5-aminopentanal | intracellular | 1.4.3.21 | amx1 | -

Genes: VOLCADRAFT_109854, VOLCADRAFT_103084, ast3, ast1, VOLCADRAFT_85348, amx1